EMBL GEMs Desulfitobacterium dehalogenans ATCC 51507: Folate Metabolism
Organism: Desulfitobacterium dehalogenans ATCC 51507
6 reactions and 7 genes.
The model file names no subsystems; reactions are grouped by the subsystem or pathway that their identifiers have in BiGG, VMH, KEGG or MetaCyc, so a group may be only a fragment of its pathway.

reaction | equation | compartment | EC | gene rule | PMID
Formate-tetrahydrofolate ligase | ATP + Formate + 5,6,7,8-Tetrahydrofolate -> 10-Formyltetrahydrofolate + ADP + Phosphate | cytosol | 6.3.4.3 | WP_014795428.1 | -
Methenyltetrahydrofolate cyclohydrolase | H2O + 5,10-Methenyltetrahydrofolate <-> 10-Formyltetrahydrofolate + H+ | cytosol | 3.5.4.9 | WP_014794710.1 or WP_014795429.1 or WP_014795430.1 | -
Glycolaldehyde dehydrogenase | Glycolaldehyde + H2O + NAD+ -> Glycolate + 2 H+ + NADH | cytosol | 1.2.1.21 | WP_014792747.1 | -
Methylenetetrahydrofolate dehydrogenase (NADP) | 5,10-Methylenetetrahydrofolate + NADP+ <-> 5,10-Methenyltetrahydrofolate + NADPH | cytosol | 1.5.1.5 | WP_014794710.1 or WP_014795430.1 | -
Methylenetetrahydrofolate dehydrogenase  NAD | 5,10-Methylenetetrahydrofolate + NAD+ -> 5,10-Methenyltetrahydrofolate + NADH | cytosol | 1.5.1.15 | WP_014794710.1 or WP_041917192.1 | -
5 10 methylenetetrahydrofolatereductase  NADPH | 2 H+ + 5,10-Methylenetetrahydrofolate + NADPH -> 5-Methyltetrahydrofolate + NADP+ | cytosol | 1.5.1.20 | WP_014792059.1 | -

Genes: WP_014795428.1, WP_014792747.1, WP_014794710.1, WP_014795429.1, WP_014795430.1, WP_041917192.1, WP_014792059.1